N(7)-methylguanine-tRNA biosynthesis in Phascolarctobacterium succinatutens YIT 12067

Class: tRNA modification. Proteins placed by automatic annotation (unreviewed entries).

Member: tRNA (guanine(46)-N(7))-methyltransferase (EC 2.1.1.33). Genes: trmB (HMPREF9443_00170, E8LBF9)
  guanosine(46) in tRNA + S-adenosyl-L-methionine = N(7)-methylguanosine(46) in tRNA + S-adenosyl-L-homocysteine [RHEA:42708]
